L-leucine biosynthesis in Talaromyces pinophilus

Class: Amino-acid biosynthesis. Proteins placed by automatic annotation (unreviewed entries).

Sub-pathway: L-leucine from 3-methyl-2-oxobutanoate
Step 2 of 4: 3-isopropylmalate dehydratase (EC 4.2.1.33). Genes: TCE0_022f06656 (A0A6V8H8B3)
  (2R,3S)-3-isopropylmalate = (2S)-2-isopropylmalate [RHEA:32287]
Step 3 of 4: 3-isopropylmalate dehydrogenase (EC 1.1.1.85). Genes: TCE0_044r16986 (A0A478ECP2), TCE0_022f06730 (A0A6V8H7F7)
  (2R,3S)-3-isopropylmalate + NAD(+) = 4-methyl-2-oxopentanoate + CO2 + NADH [RHEA:32271]
